Organism: Musa acuminata
Source: MapMan bin assignment (PLAZA 5.0)

Genes assigned to this bin (9):
Ma00_g02970, Ma02_g02370, Ma06_g13590, Ma06_g13890, Ma06_g19710, Ma06_g26510, Ma09_g02000, Ma10_g03840, Ma11_g13780

MapMan bin: Protein homeostasis > ubiquitin-proteasome system > ubiquitin-fold protein conjugation > Cullin-based ubiquitylation complexes > CUL3-BTB E3 ubiquitin ligase complexes > BTB/POZ substrate adaptor activities > substate adaptor (BT)
Identifier: 19.2.2.8.2.2.4
Parent bin: Protein homeostasis > ubiquitin-proteasome system > ubiquitin-fold protein conjugation > Cullin-based ubiquitylation complexes > CUL3-BTB E3 ubiquitin ligase complexes > BTB/POZ substrate adaptor activities
